Miro GTPase Cycle

Organism: Rattus norvegicus
Source: Reactome R-RNO-9715370

Inferred computationally, by protein orthology, from the curated human pathway; names of forms and residue numbers follow that pathway's proteins.

Parent pathway: Signaling by Rho GTPases, Miro GTPases and RHOBTB3
Child pathways:
- RHOT2 GTPase cycle

Evidence (PubMed): 29364559, 24071720, 23732472, 31894645, 29222186, 17035353, 26707701, 28610953, 16212495

Participating genes (sub-pathways included) (6): Mfn1, Mfn2, Myo19, Rhot2, Trak1, Trak2